Pathway: Carotenoid biosynthesis - Taylorella equigenitalis 14/56
KEGG pathway teg00906
Organism: Taylorella equigenitalis 14/56 (Prokaryotes > Bacteria > Betaproteobacteria > Taylorella)
Derived from the reference map by orthology, which does not show that the pathway is active here.
Class: Metabolism > Metabolism of terpenoids and polyketides

Reactions
* Geranylgeranyl diphosphate => Prephytoene diphosphate. 2 Geranylgeranyl diphosphate <=> Diphosphate + Prephytoene diphosphate (R02065, EC 2.5.1.32). Catalysed by 15-cis-phytoene synthase: KUK_1003.
* Prephytoene diphosphate => 15-cis-Phytoene. Prephytoene diphosphate <=> Diphosphate + 15-cis-Phytoene (R04218, EC 2.5.1.32). Catalysed by 15-cis-phytoene synthase: KUK_1003.
* Prephytoene diphosphate => 15-cis-Phytoene. Prephytoene diphosphate <=> all-trans-Phytoene + Diphosphate (R07270, EC 2.5.1.32). Catalysed by 15-cis-phytoene synthase: KUK_1003.
